Organism: Drosophila melanogaster

Inferred computationally, by protein orthology, from the curated human pathway; names of forms and residue numbers follow that pathway's proteins.

Steps in order:

Reaction 1: cAMP binds PKA tetramer
Equation: 4 cAMP + PKA tetramer => PKA tetramer:4xcAMP
Compartment: cytosol
Where:
  cAMP = 3',5'-cyclic AMP(1-)
  PKA tetramer = complex of 2 PKA regulatory subunit, 2 PRKACA,PRKACB,PRKACG
  PKA regulatory subunit = any of PRKAR1A (Pka-R1), PRKAR1B (Pka-R1), PRKAR2A (Pka-R2), PRKAR2B (Pka-R2)
  PRKACA,PRKACB,PRKACG = any of PRKACA (Pka-C1), Homologues of PRKACB
  Homologues of PRKACB = any of PRKACA (Pka-C1), PRKACB (Pka-C2), PRKACB (CG12069)
  PKA tetramer:4xcAMP = complex of 4 cAMP, PKA tetramer
References, PMID: 16407073
Follows, from another pathway: Adenylate cyclase produces cAMP
Followed by: step 2

Reaction 2: cAMP induces dissociation of inactive PKA tetramers
Equation: PKA tetramer:4xcAMP => cAMP:PKA regulatory subunit + 2 PRKACA,PRKACB,PRKACG
Compartment: cytosol
Catalyst: PKA tetramer:4xcAMP, cAMP binding (active unit: PKA regulatory subunit)
Where:
  cAMP:PKA regulatory subunit = complex of 4 cAMP, 2 PKA regulatory subunit
References, PMID: 16407073
Followed by: step 3
Leads on, in another pathway, to: PKA phosphorylates NOS3 (eNOS) on serine-633

Reaction 3: Phosphorylation of Aquaporin-2 by Protein Kinase A (PKA)
Equation: 4 ATP [cytosol] + AQP2 tetramer [transport vesicle membrane] => 4 ADP [cytosol] + p-S256-AQP2 tetramer [transport vesicle membrane]
Catalyst: PRKACA,PRKACB,PRKACG [cytosol], cAMP-dependent protein kinase activity (active unit: PRKACA,PRKACB,PRKACG) (EC 2.7.11.11)
Where:
  AQP2 tetramer = complex of 4 Homologues of AQP2
  Homologues of AQP2 = any of Eglp4(1-271), Eglp2(1-271), Prip(1-271), Drip(1-271), Eglp3(1-271), Eglp1(1-271)
  p-S256-AQP2 tetramer = complex of 4 Homologues of p-S256-AQP2
  Homologues of p-S256-AQP2 = any of phospho-Eglp4, phospho-Eglp2, phospho-Prip, phospho-Drip, phospho-Eglp3, phospho-Eglp1
  phospho-Eglp4: with O-phospho-L-serine at 256
  phospho-Eglp2: with O-phospho-L-serine at 256
  phospho-Prip: with O-phospho-L-serine at 256
  phospho-Drip: with O-phospho-L-serine at 256
  phospho-Eglp3: with O-phospho-L-serine at 256
  phospho-Eglp1: with O-phospho-L-serine at 256
References, PMID: 12194985, 9227644
Followed by: step 4

Reaction 4: Translocation of Aquaporin-2 from intracellular vesicles to the apical plasma membrane
Equation: p-S256-AQP2 tetramer [transport vesicle membrane] => p-S256-AQP2 tetramer [plasma membrane]
Catalyst: MYO5B:RABFIP2:RAB11A [cytoplasmic vesicle membrane], microfilament motor activity (active unit: MYO5B (didum)) (EC 5.6.1.8)
Where:
  MYO5B:RABFIP2:RAB11A = complex of GGC-RAB11A:GTP, Rip11, MYO5B (didum)
  GGC-RAB11A:GTP = complex of GTP, GGC-RAB11A
  GGC-RAB11A: with S-geranylgeranyl-L-cysteine at 212, S-geranylgeranyl-L-cysteine at 213
References, PMID: 17156409, 8683474, 11076974, 12194985, 16120822, 9227644
Followed by: step 7

Reaction 5: Aquaporin-1 passively transports water into cell
Equation: H2O [extracellular region] => H2O [cytosol]
Catalyst: AQP1 tetramer [plasma membrane], water channel activity (active unit: Homologues of AQP1)
Where:
  AQP1 tetramer = complex of 4 Homologues of AQP1
  Homologues of AQP1 = any of Eglp4(2-269), Eglp2(2-269), Prip(2-269), Drip(2-269), Eglp3(2-269), Eglp1(2-269)
References, PMID: 19574955, 16407156, 18202181, 1373524, 1510932, 9829975, 14592814, 14514735, 14701836, 7678419, 3049610, 12801959, 11034202
Followed by: step 6

Reaction 6: Aquaporin-1 passively transports water out of cell
Equation: H2O [cytosol] => H2O [extracellular region]
Catalyst: AQP1 tetramer [plasma membrane], water channel activity (active unit: Homologues of AQP1)
References, PMID: 7678419, 3049610, 18202181, 12801959, 1373524, 1510932, 9829975, 14592814, 14514735, 14701836, 11034202
Followed by: step 7

Reaction 7: p-S256-Aquaporin-2 passively transports water into cell
Equation: H2O [extracellular region] => H2O [cytosol]
Catalyst: p-S256-AQP2 tetramer [plasma membrane], water channel activity (active unit: Homologues of p-S256-AQP2)
References, PMID: 8140421, 15703994, 9829975, 7510718, 11076974, 7535000, 19144687
Followed by: step 8

Reaction 8: Aquaporin-4 passively transports water out of cell
Equation: H2O [cytosol] => H2O [extracellular region]
Catalyst: AQP4 tetramer [plasma membrane], water channel activity (active unit: Homologues of AQP4)
Where:
  AQP4 tetramer = complex of 4 Homologues of AQP4
  Homologues of AQP4 = any of Eglp4(1-323), Eglp2(1-323), Prip(1-323), Drip(1-323), Eglp3(1-323), Eglp1(1-323)
References, PMID: 18511455, 17178220, 14514735, 8855281, 19383790, 19170255

Members (14): CG12069, Drip, Eglp1, Eglp2, Eglp3, Eglp4, Pka-C1, Pka-C2, Pka-R1, Pka-R2, Prip, Rab11, Rip11, didum

Pathway: Vasopressin regulates renal water homeostasis via Aquaporins
Reactome R-DME-432040; GO: renal water homeostasis (GO:0003091)

Parent pathway: Aquaporin-mediated transport

References, PMID: 19096775, 15924268, 17222168, 18566824, 11773613